A KEGG organism pathway
Organism: Tenacibaculum pacificus (Prokaryotes > Bacteria > Bacteroidota > Tenacibaculum)
Derived from the reference map by orthology, which does not show that the pathway is active here.

[Reaction sequence 1 (genes listed for only part of it)]
(1) Acetyl-CoA <=> Malonyl-CoA. ATP + Acetyl-CoA + HCO3- <=> ADP + Orthophosphate + Malonyl-CoA (R00742, EC 6.4.1.2). Catalysed by acetyl-CoA carboxylase, biotin carboxylase subunit: accC (PG913_01480); acetyl-CoA carboxylase carboxyl transferase subunit alpha: PG913_06660; acetyl-CoA carboxylase carboxyl transferase subunit beta: accD (PG913_02330); acetyl-CoA carboxylase biotin carboxyl carrier protein: accB (PG913_01485).
(2) Malonyl-CoA => Malonyl-[acyl-carrier protein]. Malonyl-CoA + Acyl-carrier protein <=> CoA + Malonyl-[acyl-carrier protein] (R01626, EC 2.3.1.39). Catalysed by [acyl-carrier-protein] S-malonyltransferase: fabD (PG913_11265).
(3) From the substrate of step 1: Acetyl-CoA => Acetyl-[acyl-carrier protein]. Reaction R01624. No gene is listed for this step.
(4) Acetyl-[acyl-carrier protein] + Malonyl-[acyl-carrier protein] => Acetoacetyl-[acp]. Acetyl-[acyl-carrier protein] + Malonyl-[acyl-carrier protein] <=> Acetoacetyl-[acp] + CO2 + Acyl-carrier protein (R04355, EC 2.3.1.179). Catalysed by 3-oxoacyl-[acyl-carrier-protein] synthase II: fabF (PG913_11900).
* Alternative to steps 3-4: Acetyl-CoA + Malonyl-[acyl-carrier protein] => Acetoacetyl-[acp]. Acetyl-CoA + Malonyl-[acyl-carrier protein] <=> Acetoacetyl-[acp] + CoA + CO2 (R10707, EC 2.3.1.180). Catalysed by 3-oxoacyl-[acyl-carrier-protein] synthase III: PG913_01490, PG913_03710.

[Further reactions]
* Acetoacetyl-[acp] <=> (3R)-3-Hydroxybutanoyl-[acyl-carrier protein]. (3R)-3-Hydroxybutanoyl-[acyl-carrier protein] + NADP+ <=> Acetoacetyl-[acp] + NADPH + H+ (R04533, EC 1.1.1.100). Catalysed by 3-oxoacyl-[acyl-carrier protein] reductase: PG913_01925, PG913_03425, fabG (PG913_05485).
* But-2-enoyl-[acyl-carrier protein] <=> Butyryl-[acp]. Butyryl-[acp] + NAD+ <=> But-2-enoyl-[acyl-carrier protein] + NADH + H+ (R04429, EC 1.3.1.9). Catalysed by enoyl-[acyl-carrier protein] reductase I: PG913_07370; enoyl-[acyl-carrier protein] reductase / trans-2-enoyl-CoA reductase (NAD+): PG913_03905; enoyl-[acyl-carrier protein] reductase II: PG913_04695.
* But-2-enoyl-[acyl-carrier protein] <=> Butyryl-[acp]. Butyryl-[acp] + NADP+ <=> But-2-enoyl-[acyl-carrier protein] + NADPH + H+ (R04430, EC 1.3.1.10). Catalysed by enoyl-[acyl-carrier protein] reductase I: PG913_07370.
* Butyryl-[acp] + Malonyl-[acyl-carrier protein] => 3-Oxohexanoyl-[acp]. Butyryl-[acp] + Malonyl-[acyl-carrier protein] <=> 3-Oxohexanoyl-[acp] + CO2 + Acyl-carrier protein (R04952, EC 2.3.1.179). Catalysed by 3-oxoacyl-[acyl-carrier-protein] synthase II: fabF.
* 3-Oxohexanoyl-[acp] <=> (3R)-3-Hydroxyhexanoyl-[acyl-carrier protein]. (3R)-3-Hydroxyhexanoyl-[acyl-carrier protein] + NADP+ <=> 3-Oxohexanoyl-[acp] + NADPH + H+ (R04953, EC 1.1.1.100). Catalysed by 3-oxoacyl-[acyl-carrier protein] reductase: PG913_01925, PG913_03425, fabG.
* trans-Hex-2-enoyl-[acp] <=> Hexanoyl-[acp]. Hexanoyl-[acp] + NAD+ <=> trans-Hex-2-enoyl-[acp] + NADH + H+ (R04955, EC 1.3.1.9). Catalysed by enoyl-[acyl-carrier protein] reductase I: PG913_07370; enoyl-[acyl-carrier protein] reductase / trans-2-enoyl-CoA reductase (NAD+): PG913_03905; enoyl-[acyl-carrier protein] reductase II: PG913_04695.
* trans-Hex-2-enoyl-[acp] <=> Hexanoyl-[acp]. Hexanoyl-[acp] + NADP+ <=> trans-Hex-2-enoyl-[acp] + NADPH + H+ (R04956, EC 1.3.1.10). Catalysed by enoyl-[acyl-carrier protein] reductase I: PG913_07370.
* Hexanoyl-[acp] + Malonyl-[acyl-carrier protein] => 3-Oxooctanoyl-[acp]. Hexanoyl-[acp] + Malonyl-[acyl-carrier protein] <=> 3-Oxooctanoyl-[acp] + CO2 + Acyl-carrier protein (R04957, EC 2.3.1.179). Catalysed by 3-oxoacyl-[acyl-carrier-protein] synthase II: fabF.
* 3-Oxooctanoyl-[acp] <=> (3R)-3-Hydroxyoctanoyl-[acyl-carrier protein]. (3R)-3-Hydroxyoctanoyl-[acyl-carrier protein] + NADP+ <=> 3-Oxooctanoyl-[acp] + NADPH + H+ (R04536, EC 1.1.1.100). Catalysed by 3-oxoacyl-[acyl-carrier protein] reductase: PG913_01925, PG913_03425, fabG.
* trans-Oct-2-enoyl-[acp] <=> Octanoyl-[acp]. Octanoyl-[acp] + NAD+ <=> trans-Oct-2-enoyl-[acp] + NADH + H+ (R04958, EC 1.3.1.9). Catalysed by enoyl-[acyl-carrier protein] reductase I: PG913_07370; enoyl-[acyl-carrier protein] reductase / trans-2-enoyl-CoA reductase (NAD+): PG913_03905; enoyl-[acyl-carrier protein] reductase II: PG913_04695.
* trans-Oct-2-enoyl-[acp] <=> Octanoyl-[acp]. Octanoyl-[acp] + NADP+ <=> trans-Oct-2-enoyl-[acp] + NADPH + H+ (R04959, EC 1.3.1.10). Catalysed by enoyl-[acyl-carrier protein] reductase I: PG913_07370.
* Octanoyl-[acp] + Malonyl-[acyl-carrier protein] => 3-Oxodecanoyl-[acp]. Octanoyl-[acp] + Malonyl-[acyl-carrier protein] <=> 3-Oxodecanoyl-[acp] + CO2 + Acyl-carrier protein (R04960, EC 2.3.1.179). Catalysed by 3-oxoacyl-[acyl-carrier-protein] synthase II: fabF.
* 3-Oxodecanoyl-[acp] <=> (3R)-3-Hydroxydecanoyl-[acyl-carrier protein]. (3R)-3-Hydroxydecanoyl-[acyl-carrier protein] + NADP+ <=> 3-Oxodecanoyl-[acp] + NADPH (R04534, EC 1.1.1.100). Catalysed by 3-oxoacyl-[acyl-carrier protein] reductase: PG913_01925, PG913_03425, fabG.
* trans-Dec-2-enoyl-[acp] <=> Decanoyl-[acp]. Decanoyl-[acp] + NAD+ <=> trans-Dec-2-enoyl-[acp] + NADH + H+ (R04961, EC 1.3.1.9). Catalysed by enoyl-[acyl-carrier protein] reductase I: PG913_07370; enoyl-[acyl-carrier protein] reductase / trans-2-enoyl-CoA reductase (NAD+): PG913_03905; enoyl-[acyl-carrier protein] reductase II: PG913_04695.
* trans-Dec-2-enoyl-[acp] <=> Decanoyl-[acp]. Decanoyl-[acp] + NADP+ <=> trans-Dec-2-enoyl-[acp] + NADPH + H+ (R04962, EC 1.3.1.10). Catalysed by enoyl-[acyl-carrier protein] reductase I: PG913_07370.
* Decanoyl-[acp] + Malonyl-[acyl-carrier protein] => 3-Oxododecanoyl-[acp]. Decanoyl-[acp] + Malonyl-[acyl-carrier protein] <=> 3-Oxododecanoyl-[acp] + CO2 + Acyl-carrier protein (R04963, EC 2.3.1.179). Catalysed by 3-oxoacyl-[acyl-carrier-protein] synthase II: fabF.
* 3-Oxododecanoyl-[acp] <=> (3R)-3-Hydroxydodecanoyl-[acyl-carrier protein]. (3R)-3-Hydroxydodecanoyl-[acyl-carrier protein] + NADP+ <=> 3-Oxododecanoyl-[acp] + NADPH + H+ (R04964, EC 1.1.1.100). Catalysed by 3-oxoacyl-[acyl-carrier protein] reductase: PG913_01925, PG913_03425, fabG.
* trans-Dodec-2-enoyl-[acp] <=> Dodecanoyl-[acyl-carrier protein]. Dodecanoyl-[acyl-carrier protein] + NAD+ <=> trans-Dodec-2-enoyl-[acp] + NADH + H+ (R04724, EC 1.3.1.9). Catalysed by enoyl-[acyl-carrier protein] reductase I: PG913_07370; enoyl-[acyl-carrier protein] reductase / trans-2-enoyl-CoA reductase (NAD+): PG913_03905; enoyl-[acyl-carrier protein] reductase II: PG913_04695.
* trans-Dodec-2-enoyl-[acp] <=> Dodecanoyl-[acyl-carrier protein]. Dodecanoyl-[acyl-carrier protein] + NADP+ <=> trans-Dodec-2-enoyl-[acp] + NADPH + H+ (R04725, EC 1.3.1.10). Catalysed by enoyl-[acyl-carrier protein] reductase I: PG913_07370.
* Dodecanoyl-[acyl-carrier protein] + Malonyl-[acyl-carrier protein] => 3-Oxotetradecanoyl-[acp]. Dodecanoyl-[acyl-carrier protein] + Malonyl-[acyl-carrier protein] <=> 3-Oxotetradecanoyl-[acp] + CO2 + Acyl-carrier protein (R04726, EC 2.3.1.179). Catalysed by 3-oxoacyl-[acyl-carrier-protein] synthase II: fabF.
* 3-Oxotetradecanoyl-[acp] <=> (3R)-3-Hydroxytetradecanoyl-[acyl-carrier protein]. (3R)-3-Hydroxytetradecanoyl-[acyl-carrier protein] + NADP+ <=> 3-Oxotetradecanoyl-[acp] + NADPH + H+ (R04566, EC 1.1.1.100). Catalysed by 3-oxoacyl-[acyl-carrier protein] reductase: PG913_01925, PG913_03425, fabG.
* trans-Tetradec-2-enoyl-[acp] <=> Tetradecanoyl-[acp]. Tetradecanoyl-[acp] + NAD+ <=> trans-Tetradec-2-enoyl-[acp] + NADH + H+ (R04966, EC 1.3.1.9). Catalysed by enoyl-[acyl-carrier protein] reductase I: PG913_07370; enoyl-[acyl-carrier protein] reductase / trans-2-enoyl-CoA reductase (NAD+): PG913_03905; enoyl-[acyl-carrier protein] reductase II: PG913_04695.
* trans-Tetradec-2-enoyl-[acp] <=> Tetradecanoyl-[acp]. Tetradecanoyl-[acp] + NADP+ <=> trans-Tetradec-2-enoyl-[acp] + NADPH + H+ (R04967, EC 1.3.1.10). Catalysed by enoyl-[acyl-carrier protein] reductase I: PG913_07370.
* Tetradecanoyl-[acp] + Malonyl-[acyl-carrier protein] => 3-Oxohexadecanoyl-[acp]. Tetradecanoyl-[acp] + Malonyl-[acyl-carrier protein] <=> 3-Oxohexadecanoyl-[acp] + CO2 + Acyl-carrier protein (R04968, EC 2.3.1.179). Catalysed by 3-oxoacyl-[acyl-carrier-protein] synthase II: fabF.
* 3-Oxohexadecanoyl-[acp] <=> (3R)-3-Hydroxypalmitoyl-[acyl-carrier protein]. (3R)-3-Hydroxypalmitoyl-[acyl-carrier protein] + NADP+ <=> 3-Oxohexadecanoyl-[acp] + NADPH + H+ (R04543, EC 1.1.1.100). Catalysed by 3-oxoacyl-[acyl-carrier protein] reductase: PG913_01925, PG913_03425, fabG.
* trans-Hexadec-2-enoyl-[acp] <=> Hexadecanoyl-[acp]. Hexadecanoyl-[acp] + NAD+ <=> trans-Hexadec-2-enoyl-[acp] + NADH + H+ (R04969, EC 1.3.1.9). Catalysed by enoyl-[acyl-carrier protein] reductase I: PG913_07370; enoyl-[acyl-carrier protein] reductase / trans-2-enoyl-CoA reductase (NAD+): PG913_03905; enoyl-[acyl-carrier protein] reductase II: PG913_04695.
* trans-Hexadec-2-enoyl-[acp] <=> Hexadecanoyl-[acp]. Hexadecanoyl-[acp] + NADP+ <=> trans-Hexadec-2-enoyl-[acp] + NADPH + H+ (R04970, EC 1.3.1.10). Catalysed by enoyl-[acyl-carrier protein] reductase I: PG913_07370.
* Hexadecanoic acid => Palmitoyl-CoA. ATP + Hexadecanoic acid + CoA <=> AMP + Palmitoyl-CoA + Diphosphate (R01280, EC 6.2.1.3). Catalysed by long-chain-fatty-acid---CoA ligase: PG913_06935.
* Acyl-[acyl-carrier protein] + Malonyl-[acyl-carrier protein] => 3-Oxoacyl-[acyl-carrier protein]. Acyl-[acyl-carrier protein] + Malonyl-[acyl-carrier protein] <=> 3-Oxoacyl-[acyl-carrier protein] + CO2 + Acyl-carrier protein (R02768, EC 2.3.1.179). Catalysed by 3-oxoacyl-[acyl-carrier-protein] synthase II: fabF.
* 3-Oxoacyl-[acyl-carrier protein] <=> (3R)-3-Hydroxyacyl-[acyl-carrier protein]. (3R)-3-Hydroxyacyl-[acyl-carrier protein] + NADP+ <=> 3-Oxoacyl-[acyl-carrier protein] + NADPH + H+ (R02767, EC 1.1.1.100). Catalysed by 3-oxoacyl-[acyl-carrier protein] reductase: PG913_01925, PG913_03425, fabG.
* trans-2,3-Dehydroacyl-[acyl-carrier protein] <=> Acyl-[acyl-carrier protein]. Acyl-[acyl-carrier protein] + NAD+ <=> trans-2,3-Dehydroacyl-[acyl-carrier protein] + NADH + H+ (R01403, EC 1.3.1.9). Catalysed by enoyl-[acyl-carrier protein] reductase I: PG913_07370; enoyl-[acyl-carrier protein] reductase / trans-2-enoyl-CoA reductase (NAD+): PG913_03905; enoyl-[acyl-carrier protein] reductase II: PG913_04695.
* trans-2,3-Dehydroacyl-[acyl-carrier protein] <=> Acyl-[acyl-carrier protein]. Acyl-[acyl-carrier protein] + NADP+ <=> trans-2,3-Dehydroacyl-[acyl-carrier protein] + NADPH + H+ (R01404, EC 1.3.1.10). Catalysed by enoyl-[acyl-carrier protein] reductase I: PG913_07370.
* Hexadecanoyl-[acp] + Malonyl-[acyl-carrier protein] => 3-Oxostearoyl-[acp]. Hexadecanoyl-[acp] + Malonyl-[acyl-carrier protein] <=> 3-Oxostearoyl-[acp] + Acyl-carrier protein + CO2 (R07762, EC 2.3.1.179). Catalysed by 3-oxoacyl-[acyl-carrier-protein] synthase II: fabF.
* 3-Oxostearoyl-[acp] <=> (3R)-3-Hydroxyoctadecanoyl-[acyl-carrier protein]. 3-Oxostearoyl-[acp] + NADPH + H+ <=> (3R)-3-Hydroxyoctadecanoyl-[acyl-carrier protein] + NADP+ (R07763, EC 1.1.1.100). Catalysed by 3-oxoacyl-[acyl-carrier protein] reductase: PG913_01925, PG913_03425, fabG.
* (2E)-Octadecenoyl-[acp] <=> Octadecanoyl-[acyl-carrier protein]. (2E)-Octadecenoyl-[acp] + NADH + H+ <=> Octadecanoyl-[acyl-carrier protein] + NAD+ (R07765, EC 1.3.1.9). Catalysed by enoyl-[acyl-carrier protein] reductase I: PG913_07370; enoyl-[acyl-carrier protein] reductase II: PG913_04695.
* Octadecanoyl-[acyl-carrier protein] => Oleoyl-[acyl-carrier protein]. Octadecanoyl-[acyl-carrier protein] + 2 Reduced ferredoxin + Oxygen + 2 H+ <=> Oleoyl-[acyl-carrier protein] + 2 Oxidized ferredoxin + 2 H2O (R03370, EC 1.14.19.2). Catalysed by acyl-[acyl-carrier protein] desaturase: PG913_00710.
* Hexadecanoyl-[acp] => Hexadecenoyl-[acyl-carrier protein]. Hexadecanoyl-[acp] + 2 Reduced ferredoxin + Oxygen + 2 H+ <=> Hexadecenoyl-[acyl-carrier protein] + 2 Oxidized ferredoxin + 2 H2O (R08161, EC 1.14.19.2). Catalysed by acyl-[acyl-carrier protein] desaturase: PG913_00710.
* Long-chain fatty acid => Long-chain acyl-CoA. ATP + Long-chain fatty acid + CoA <=> AMP + Diphosphate + Long-chain acyl-CoA (R00390, EC 6.2.1.3). Catalysed by long-chain-fatty-acid---CoA ligase: PG913_06935.

[Other genes on the map]
* PG913_11905: acyl carrier protein [K02078]

This pathway is Fatty acid biosynthesis - Tenacibaculum pacificus.
KEGG pathway tpac00061
Class: Metabolism > Lipid metabolism

[Modules complete in this genome]
* beta-Oxidation, acyl-CoA synthesis (M00086)
* Fatty acid biosynthesis, initiation (M00082)
